Arginine and proline metabolism in Chlorella ohadii
Subsystem of Chlorella Ohadii GEM (fayazsoleymani/c_ohadii_GEM), a genome-scale metabolic model of Chlorella ohadii. It holds 4 reactions and 6 genes.

- L-glutamine + H2O + 5-phospho-alpha-D-ribose 1-diphosphate → 5-phospho-beta-D-ribosylamine + L-glutamate + diphosphate in the mitochondrion. amidophosphoribosyltransferase;phosphoribosylpyrophosphate amidotransferase (EC 2.4.2.14), encoded by KAI7840781.1.
- L-glutamate + oxaloacetate → 2-oxoglutarate + L-aspartate in the cytoplasm. aspartate transaminase;aspartate aminotransferase (EC 2.6.1.1), encoded by KAI7840509.1 or KAI7841624.1 or KAI7842681.1.
- 1-deoxy-D-xylulose 5-phosphate + H+ + NADPH → 2-C-methyl-D-erythritol 4-phosphate + NADP+ in the mitochondrion. 1-deoxy-D-ribulose 5-phosphate reductoisomerase;1-deoxy-D-xylulose 5-phosphate reductoisomerase (EC 1.1.1.267), encoded by KAI7840335.1.
- 3-(imidazol-4-yl)-2-oxopropyl phosphate + L-glutamate → 2-oxoglutarate + L-histidinol phosphate in the cytoplasm. histidinol-phosphate aminotransferase;histidinol phosphate aminotransferase;L-histidinol-phosphate:2-oxoglutarate aminotransferase (EC 2.6.1.9), encoded by KAI7844946.1.

Genes: KAI7840781.1, KAI7840509.1, KAI7841624.1, KAI7842681.1, KAI7840335.1, KAI7844946.1